D-tagatose 6-phosphate degradation in Dolosigranulum pigrum ATCC 51524

Class: Carbohydrate metabolism. Proteins placed by automatic annotation (unreviewed entries).

Sub-pathway: D-glyceraldehyde 3-phosphate and glycerone phosphate from D-tagatose 6-phosphate
Step 1 of 2: tagatose-6-phosphate kinase (EC 2.7.1.144). Genes: HMPREF9703_01452 (H3NFX1)
  D-tagatofuranose 6-phosphate + ATP = D-tagatofuranose 1,6-bisphosphate + ADP + H(+) [RHEA:12420]
Step 2 of 2: tagatose-bisphosphate aldolase (EC 4.1.2.40). Genes: lacD (HMPREF9703_00711, H3NDT0)
  D-tagatofuranose 1,6-bisphosphate = D-glyceraldehyde 3-phosphate + dihydroxyacetone phosphate [RHEA:22948]
